Organism: Companilactobacillus tucceti DSM 20183. Proteins placed by automatic annotation (unreviewed entries).

Sub-pathway: 2-hydroxy-3-oxobutyl phosphate from D-ribulose 5-phosphate
Step 1 of 1: 3,4-dihydroxy-2-butanone-4-phosphate synthase (EC 4.1.99.12); GTP cyclohydrolase II (EC 3.5.4.25). Genes: ribA (FC72_GL001446, A0A0R1J2H2)
  D-ribulose 5-phosphate = (2S)-2-hydroxy-3-oxobutyl phosphate + formate + H(+) [RHEA:18457]
  GTP + 4 H2O = 2,5-diamino-6-hydroxy-4-(5-phosphoribosylamino)-pyrimidine + formate + 2 phosphate + 3 H(+) [RHEA:23704]

Sub-pathway: 5-amino-6-(D-ribitylamino)uracil from GTP
Step 2 of 4: diaminohydroxyphosphoribosylaminopyrimidine deaminase (EC 3.5.4.26); 5-amino-6-(5-phosphoribosylamino)uracil reductase (EC 1.1.1.193). Genes: FC72_GL001448 (A0A0R1JA91)
  2,5-diamino-6-hydroxy-4-(5-phosphoribosylamino)-pyrimidine + H2O + H(+) = 5-amino-6-(5-phospho-D-ribosylamino)uracil + NH4(+) [RHEA:21868]
  5-amino-6-(5-phospho-D-ribitylamino)uracil + NADP(+) = 5-amino-6-(5-phospho-D-ribosylamino)uracil + NADPH + H(+) [RHEA:17845]

Sub-pathway: riboflavin from 2-hydroxy-3-oxobutyl phosphate and 5-amino-6-(D-ribitylamino)uracil
Step 1 of 2: 6,7-dimethyl-8-ribityllumazine synthase (EC 2.5.1.78). Genes: ribH (FC72_GL001445, A0A0R1J1K0)
  (2S)-2-hydroxy-3-oxobutyl phosphate + 5-amino-6-(D-ribitylamino)uracil = 6,7-dimethyl-8-(1-D-ribityl)lumazine + phosphate + 2 H2O + H(+) [RHEA:26152]

Pathway: riboflavin biosynthesis (cofactor biosynthesis) in Companilactobacillus tucceti DSM 20183.
